Lipoprotein biosynthesis (N-acyl transfer) in Desulfovibrio piger

Class: Protein modification. Proteins placed by automatic annotation (unreviewed entries).

Member: apolipoprotein N-acyltransferase (EC 2.3.1.269). Genes: lnt (DESPIGER_0197, A0A1K1LBK6)
  N-terminal S-1,2-diacyl-sn-glyceryl-L-cysteinyl-[lipoprotein] + a glycerophospholipid = N-acyl-S-1,2-diacyl-sn-glyceryl-L-cysteinyl-[lipoprotein] + a 2-acyl-sn-glycero-3-phospholipid + H(+) [RHEA:48228]
